MapMan bin: hormone metabolism > abscisic acid > synthesis-degradation
Species: Physcomitrium patens
Database: MapMan bin assignment (MapMan 3, cosmoss V1.6)
Identifier: 17.1.1
Parent bin: hormone metabolism > abscisic acid
Child terms with annotated genes: hormone metabolism > abscisic acid > synthesis-degradation > synthesis (9); hormone metabolism > abscisic acid > synthesis-degradation > degradation (1)

Genes assigned to this bin (21):
Pp1s421_7V6.1 Pp1s126_150V6.1 Pp1s9_36V6.1 Pp1s23_133V6.1 Pp1s25_61V6.1 Pp1s186_66V6.1 Pp1s103_49V6.1 Pp1s60_68V6.1 Pp1s93_48V6.1 Pp1s5177_1V6.1 Pp1s15_16V6.1 Pp1s14_316V6.1 Pp1s421_8V6.1 Pp1s14_419V6.1 Pp1s306_72V6.1 Pp1s306_75V6.1 Pp1s257_47V6.1 Pp1s51_202V6.1 Pp1s103_49V6.2 Pp1s170_32V6.1 Pp1s14_421V6.1

Further genes annotated to more specific terms (6):
- Pp1s178_104V6.1
- Pp1s219_79V6.1
- Pp1s412_7V6.1
- Pp1s46_165V6.1
- Pp1s81_8V6.1
- Pp1s91_16V6.1
